Riboflavin metabolism - Azospira inquinata
KEGG pathway aiq00740
Organism: Azospira inquinata (Prokaryotes > Bacteria > Betaproteobacteria > Azospira)
Projected from a reference pathway through KEGG orthologs, so not all of it need apply to this organism.
Only part of this genome's gene assignments is listed here.
Class: Metabolism > Metabolism of cofactors and vitamins

Riboflavin biosynthesis, plants and bacteria, GTP => riboflavin/FMN/FAD (module M00125, partly present)
Step 1: GTP => 2,5-Diamino-6-(5-phospho-D-ribosylamino)pyrimidin-4(3H)-one. GTP + 4 H2O <=> Formate + 2,5-Diamino-6-(5-phospho-D-ribosylamino)pyrimidin-4(3H)-one + 2 Orthophosphate (R00425, EC 3.5.4.25). Catalysed by GTP cyclohydrolase II: ribA (Azoinq_07635); 3,4-dihydroxy 2-butanone 4-phosphate synthase / GTP cyclohydrolase II: ribB (Azoinq_07575).
Step 2: 2,5-Diamino-6-(5-phospho-D-ribosylamino)pyrimidin-4(3H)-one => 5-Amino-6-(5'-phosphoribosylamino)uracil. 2,5-Diamino-6-(5-phospho-D-ribosylamino)pyrimidin-4(3H)-one + H2O <=> 5-Amino-6-(5'-phosphoribosylamino)uracil + Ammonia (R03459, EC 3.5.4.26). Catalysed by diaminohydroxyphosphoribosylaminopyrimidine deaminase / 5-amino-6-(5-phosphoribosylamino)uracil reductase: ribD (Azoinq_04845).
Step 3: 5-Amino-6-(5'-phosphoribosylamino)uracil => 5-Amino-6-(5'-phospho-D-ribitylamino)uracil. 5-Amino-6-(5'-phospho-D-ribitylamino)uracil + NADP+ <=> 5-Amino-6-(5'-phosphoribosylamino)uracil + NADPH + H+ (R03458, EC 1.1.1.193). Catalysed by diaminohydroxyphosphoribosylaminopyrimidine deaminase / 5-amino-6-(5-phosphoribosylamino)uracil reductase: ribD.
Step 4: 5-Amino-6-(5'-phospho-D-ribitylamino)uracil => 5-Amino-6-(1-D-ribitylamino)uracil. Reaction R07280.
Step 5: New starting compound: D-Ribulose 5-phosphate => L-3,4-Dihydroxybutan-2-one 4-phosphate. D-Ribulose 5-phosphate <=> L-3,4-Dihydroxybutan-2-one 4-phosphate + Formate (R07281, EC 4.1.99.12). Catalysed by 3,4-dihydroxy 2-butanone 4-phosphate synthase: ribB (Azoinq_03345); 3,4-dihydroxy 2-butanone 4-phosphate synthase / GTP cyclohydrolase II: ribB.
Step 6: 5-Amino-6-(1-D-ribitylamino)uracil + L-3,4-Dihydroxybutan-2-one 4-phosphate => 6,7-Dimethyl-8-(D-ribityl)lumazine. 5-Amino-6-(1-D-ribitylamino)uracil + L-3,4-Dihydroxybutan-2-one 4-phosphate <=> 6,7-Dimethyl-8-(D-ribityl)lumazine + 2 H2O + Orthophosphate (R04457, EC 2.5.1.78). Catalysed by 6,7-dimethyl-8-ribityllumazine synthase: Azoinq_07570.
Step 7: 6,7-Dimethyl-8-(D-ribityl)lumazine => Riboflavin. 2 6,7-Dimethyl-8-(D-ribityl)lumazine <=> Riboflavin + 5-Amino-6-(1-D-ribitylamino)uracil (R00066, EC 2.5.1.9). Catalysed by riboflavin synthase: Azoinq_07580.
Step 8: Riboflavin => FMN. ATP + Riboflavin <=> ADP + FMN (R00549, EC 2.7.1.26). Catalysed by riboflavin kinase / FMN adenylyltransferase: Azoinq_03045.
Step 9: FMN => FAD. ATP + FMN <=> Diphosphate + FAD (R00161, EC 2.7.7.2). Catalysed by riboflavin kinase / FMN adenylyltransferase: Azoinq_03045.

Further reactions
- FMN => Riboflavin. FMN + H2O <=> Riboflavin + Orthophosphate (R00548, EC 3.1.3.2). Catalysed by acid phosphatase (class A): Azoinq_05780.
- FMN => Reduced FMN. Reduced FMN + NAD+ <=> FMN + NADH + H+ (R05705, EC 1.5.1.39). Catalysed by FMN reductase [NAD(P)H]: Azoinq_08675.
- Reduced FMN => Dimethylbenzimidazole. Reduced FMN + Oxygen <=> Dimethylbenzimidazole + D-Erythrose 4-phosphate + H2O (R09083, EC 1.13.11.79). Catalysed by 5,6-dimethylbenzimidazole synthase: bluB (Azoinq_03840).
- Dimethylallyl phosphate + Reduced FMN => Prenylated FMNH2. Dimethylallyl phosphate + Reduced FMN <=> Prenylated FMNH2 + Orthophosphate (R11225, EC 2.5.1.129). Catalysed by flavin prenyltransferase: Azoinq_07765.
- FMN => Reduced FMN. Reduced FMN + NADP+ <=> FMN + NADPH + H+ (R05706, EC 1.5.1.39). Catalysed by FMN reductase [NAD(P)H]: Azoinq_08675.
- Dimethylallyl diphosphate => Dimethylallyl phosphate. Dimethylallyl diphosphate + H2O <=> Dimethylallyl phosphate + Orthophosphate (R12896, EC 3.6.1.-). Catalysed by ADP-ribose diphosphatase: Azoinq_12230.
